A KEGG organism pathway
Organism: Cellulosimicrobium cellulans (Prokaryotes > Bacteria > Actinomycetota > Cellulosimicrobium)
Genes are placed on KEGG's reference pathway by orthology. The organism may not use every step.

Reactions:
L-Asparagine => L-Aspartate. L-Asparagine + H2O <=> L-Aspartate + Ammonia (R00485, EC 3.5.1.1). Catalysed by L-asparaginase: CBR64_06055.
Dhurrin => (S)-4-Hydroxymandelonitrile. Dhurrin + H2O <=> (S)-4-Hydroxymandelonitrile + beta-D-Glucose (R10035, EC 3.2.1.21). Catalysed by beta-glucosidase: CBR64_09465, CBR64_09475, CBR64_09480, CBR64_04720; beta-glucosidase: CBR64_01855, CBR64_02630, CBR64_07430.
Glycine <=> L-Serine. 5,10-Methylenetetrahydrofolate + Glycine + H2O <=> Tetrahydrofolate + L-Serine (R00945, EC 2.1.2.1). Catalysed by glycine hydroxymethyltransferase: CBR64_14220.
Prunasin => Mandelonitrile. Prunasin + H2O <=> Mandelonitrile + D-Glucose (R02558, EC 3.2.1.21). Catalysed by beta-glucosidase: CBR64_09465, CBR64_09475, CBR64_09480, CBR64_04720; beta-glucosidase: CBR64_01855, CBR64_02630, CBR64_07430.
Amygdalin => Prunasin. Prunasin + D-Glucose <=> Amygdalin + H2O (R02985, EC 3.2.1.21). Catalysed by beta-glucosidase: CBR64_09465, CBR64_09475, CBR64_09480, CBR64_04720; beta-glucosidase: CBR64_01855, CBR64_02630, CBR64_07430.
Lotaustralin => (2R)-2-Hydroxy-2-methylbutanenitrile. Lotaustralin + H2O <=> (2R)-2-Hydroxy-2-methylbutanenitrile + beta-D-Glucose (R10039, EC 3.2.1.21). Catalysed by beta-glucosidase: CBR64_09465, CBR64_09475, CBR64_09480, CBR64_04720; beta-glucosidase: CBR64_01855, CBR64_02630, CBR64_07430.
Linamarin => Acetone cyanohydrin. Linamarin + H2O <=> Acetone cyanohydrin + beta-D-Glucose (R10040, EC 3.2.1.21). Catalysed by beta-glucosidase: CBR64_09465, CBR64_09475, CBR64_09480, CBR64_04720; beta-glucosidase: CBR64_01855, CBR64_02630, CBR64_07430.

The pathway described above: Cyanoamino acid metabolism - Cellulosimicrobium cellulans
KEGG pathway cceu00460
Class: Metabolism > Metabolism of other amino acids
